Organism: Sphingomonas parapaucimobilis NBRC 15100. Proteins placed by automatic annotation (unreviewed entries).

Sub-pathway: AMP from IMP
Step 1 of 2: adenylosuccinate synthase (EC 6.3.4.4). Genes: purA (SP5_094_00070, A0A0A1WAT8)
  IMP + L-aspartate + GTP = N(6)-(1,2-dicarboxyethyl)-AMP + GDP + phosphate + 2 H(+) [RHEA:15753]
Step 2 of 2: adenylosuccinate lyase (EC 4.3.2.2). Genes: purB (SP5_024_00080, A0A0A1W5J1)
  N(6)-(1,2-dicarboxyethyl)-AMP = fumarate + AMP [RHEA:16853]
  (2S)-2-[5-amino-1-(5-phospho-beta-D-ribosyl)imidazole-4-carboxamido]succinate = 5-amino-1-(5-phospho-beta-D-ribosyl)imidazole-4-carboxamide + fumarate [RHEA:23920]

Pathway: AMP biosynthesis via de novo pathway (purine metabolism) in Sphingomonas parapaucimobilis NBRC 15100.
